MapMan bin: Chromatin organisation > post-translational histone modification > histone lysine methylation > class-I histone methyltransferase activities > PRC2 histone methylation complex > VRN/FIS/EMF core subcomplexes > component FIE
Species: Anthoceros agrestis
Database: MapMan bin assignment (PLAZA 5.0)
Identifier: 12.3.3.2.1.1.2
Parent bin: Chromatin organisation > post-translational histone modification > histone lysine methylation > class-I histone methyltransferase activities > PRC2 histone methylation complex > VRN/FIS/EMF core subcomplexes

Genes assigned to this bin (1):
- AagrBONN_evm.TU.Sc2ySwM_117.25
